Dopamine biosynthesis in Drosophila kikkawai

Class: Catecholamine biosynthesis. Proteins placed by automatic annotation (unreviewed entries).

Other members. Genes: ple (A0A6P4J0N2)
